Pentose phosphate pathway in Desulfobacca acetoxidans DSM 11109

Genome GCF_000195295.1 (Thermodesulfobacteriota); 4 of 8 orthologous groups present.

- Rpe, Ribulose-5-phosphate 3-epimerase (COG0036; EC 5.1.3.1): DESAC_RS14500 (WP_308726352.1, 233 aa)
  D-ribulose 5-phosphate = D-xylulose 5-phosphate
- RpiB, Ribose 5-phosphate isomerase B (COG0698; EC 5.3.1.6): DESAC_RS02745 (WP_013705553.1, 153 aa)
  aldehydo-D-ribose 5-phosphate = D-ribulose 5-phosphate
- TktA, Transketolase (COG0021; EC 2.2.1.1): DESAC_RS06330 (WP_013706244.1, 684 aa)
  D-sedoheptulose 7-phosphate + D-glyceraldehyde 3-phosphate = aldehydo-D-ribose 5-phosphate + D-xylulose 5-phosphate
- TalB, Transaldolase (COG0176; EC 2.2.1.2): DESAC_RS12435 (WP_013707427.1, 219 aa)
  D-sedoheptulose 7-phosphate + D-glyceraldehyde 3-phosphate = D-erythrose 4-phosphate + beta-D-fructose 6-phosphate
Not found in this genome: Zwf (COG0364), Pgl (COG0363), Gnd (COG0362), RpiA (COG0120)
